Regulon: Bradi5g08471 targets (part 1 of 3)
Species: Brachypodium distachyon
Database: PlantRegMap
Method: promoter scan with the factor's binding motif, no further support

Genes with the motif in their promoter (4601):
Bradi1g00222, Bradi1g00278, Bradi1g00284, Bradi1g00362, Bradi1g00400, Bradi1g00427, Bradi1g00491, Bradi1g00517, Bradi1g00567, Bradi1g00607, Bradi1g00625, Bradi1g00630, Bradi1g00785, Bradi1g00860, Bradi1g00867, Bradi1g01100, Bradi1g01110, Bradi1g01130, Bradi1g01150, Bradi1g01180, Bradi1g01220, Bradi1g01310, Bradi1g01320, Bradi1g01330, Bradi1g01334,
Bradi1g01336, Bradi1g01338, Bradi1g01420, Bradi1g01594, Bradi1g01598, Bradi1g01640, Bradi1g01670, Bradi1g01680, Bradi1g01686, Bradi1g01692, Bradi1g01700, Bradi1g01750, Bradi1g01790, Bradi1g01800, Bradi1g01801, Bradi1g01910, Bradi1g01946, Bradi1g02080, Bradi1g02130, Bradi1g02137, Bradi1g02165, Bradi1g02180, Bradi1g02185, Bradi1g02187, Bradi1g02240,
Bradi1g02290, Bradi1g02410, Bradi1g02440, Bradi1g02465, Bradi1g02470, Bradi1g02530, Bradi1g02575, Bradi1g02590, Bradi1g02670, Bradi1g02730, Bradi1g02740, Bradi1g02780, Bradi1g02870, Bradi1g02990, Bradi1g03030, Bradi1g03040, Bradi1g03100, Bradi1g03191, Bradi1g03200, Bradi1g03313, Bradi1g03340, Bradi1g03350, Bradi1g03400, Bradi1g03440, Bradi1g03450,
Bradi1g03460, Bradi1g03537, Bradi1g03550, Bradi1g03590, Bradi1g03670, Bradi1g03820, Bradi1g03827, Bradi1g03956, Bradi1g03965, Bradi1g03972, Bradi1g04050, Bradi1g04130, Bradi1g04135, Bradi1g04145, Bradi1g04210, Bradi1g04226, Bradi1g04229, Bradi1g04245, Bradi1g04410, Bradi1g04460, Bradi1g04470, Bradi1g04477, Bradi1g04490, Bradi1g04510, Bradi1g04570,
Bradi1g04679, Bradi1g04740, Bradi1g04810, Bradi1g04830, Bradi1g04963, Bradi1g04970, Bradi1g05020, Bradi1g05122, Bradi1g05162, Bradi1g05170, Bradi1g05180, Bradi1g05270, Bradi1g05296, Bradi1g05330, Bradi1g05371, Bradi1g05510, Bradi1g05900, Bradi1g05960, Bradi1g05983, Bradi1g05990, Bradi1g06002, Bradi1g06010, Bradi1g06070, Bradi1g06090, Bradi1g06130,
Bradi1g06140, Bradi1g06150, Bradi1g06210, Bradi1g06225, Bradi1g06320, Bradi1g06387, Bradi1g06511, Bradi1g06530, Bradi1g06610, Bradi1g06620, Bradi1g06638, Bradi1g06640, Bradi1g06650, Bradi1g06766, Bradi1g06772, Bradi1g06810, Bradi1g06884, Bradi1g06997, Bradi1g07027, Bradi1g07080, Bradi1g07120, Bradi1g07306, Bradi1g07400, Bradi1g07430, Bradi1g07590,
Bradi1g07611, Bradi1g07630, Bradi1g07710, Bradi1g07737, Bradi1g07750, Bradi1g07910, Bradi1g07950, Bradi1g08025, Bradi1g08260, Bradi1g08310, Bradi1g08333, Bradi1g08390, Bradi1g08406, Bradi1g08521, Bradi1g08525, Bradi1g08530, Bradi1g08570, Bradi1g08607, Bradi1g08871, Bradi1g08900, Bradi1g08940, Bradi1g08950, Bradi1g09020, Bradi1g09216, Bradi1g09240,
Bradi1g09280, Bradi1g09290, Bradi1g09507, Bradi1g09513, Bradi1g09520, Bradi1g09590, Bradi1g09777, Bradi1g10017, Bradi1g10058, Bradi1g10180, Bradi1g10281, Bradi1g10380, Bradi1g10475, Bradi1g10525, Bradi1g10560, Bradi1g10770, Bradi1g10850, Bradi1g10870, Bradi1g10875, Bradi1g11010, Bradi1g11330, Bradi1g11357, Bradi1g11390, Bradi1g11435, Bradi1g11530,
Bradi1g11600, Bradi1g11805, Bradi1g11890, Bradi1g11992, Bradi1g12063, Bradi1g12157, Bradi1g12250, Bradi1g12320, Bradi1g12350, Bradi1g12397, Bradi1g12431, Bradi1g12460, Bradi1g12470, Bradi1g12477, Bradi1g12530, Bradi1g12540, Bradi1g12560, Bradi1g12615, Bradi1g12620, Bradi1g12852, Bradi1g12940, Bradi1g13010, Bradi1g13223, Bradi1g13300, Bradi1g13350,
Bradi1g13356, Bradi1g13412, Bradi1g13420, Bradi1g13530, Bradi1g13560, Bradi1g13600, Bradi1g13635, Bradi1g13640, Bradi1g13777, Bradi1g13827, Bradi1g13833, Bradi1g13850, Bradi1g14010, Bradi1g14050, Bradi1g14190, Bradi1g14290, Bradi1g14410, Bradi1g14425, Bradi1g14493, Bradi1g14536, Bradi1g14542, Bradi1g14620, Bradi1g14660, Bradi1g14745, Bradi1g14820,
Bradi1g14835, Bradi1g14910, Bradi1g14960, Bradi1g14990, Bradi1g15010, Bradi1g15070, Bradi1g15230, Bradi1g15242, Bradi1g15317, Bradi1g15340, Bradi1g15390, Bradi1g15496, Bradi1g15500, Bradi1g15760, Bradi1g15920, Bradi1g16151, Bradi1g16160, Bradi1g16355, Bradi1g16500, Bradi1g16560, Bradi1g16602, Bradi1g16620, Bradi1g16660, Bradi1g16700, Bradi1g16730,
Bradi1g16760, Bradi1g16791, Bradi1g16880, Bradi1g16920, Bradi1g17150, Bradi1g17160, Bradi1g17220, Bradi1g17257, Bradi1g17280, Bradi1g17340, Bradi1g17360, Bradi1g17390, Bradi1g17615, Bradi1g17620, Bradi1g17630, Bradi1g17712, Bradi1g17716, Bradi1g17740, Bradi1g17745, Bradi1g17750, Bradi1g17990, Bradi1g18140, Bradi1g18165, Bradi1g18180, Bradi1g18185,
Bradi1g18320, Bradi1g18430, Bradi1g18526, Bradi1g18531, Bradi1g18537, Bradi1g18565, Bradi1g18632, Bradi1g18635, Bradi1g18695, Bradi1g18745, Bradi1g18750, Bradi1g18760, Bradi1g18793, Bradi1g18890, Bradi1g18920, Bradi1g19030, Bradi1g19036, Bradi1g19052, Bradi1g19053, Bradi1g19054, Bradi1g19060, Bradi1g19120, Bradi1g19190, Bradi1g19260, Bradi1g19350,
Bradi1g19480, Bradi1g19486, Bradi1g19490, Bradi1g19560, Bradi1g19720, Bradi1g19725, Bradi1g19740, Bradi1g19781, Bradi1g19940, Bradi1g20063, Bradi1g20067, Bradi1g20112, Bradi1g20165, Bradi1g20170, Bradi1g20190, Bradi1g20260, Bradi1g20310, Bradi1g20320, Bradi1g20330, Bradi1g20423, Bradi1g20490, Bradi1g20580, Bradi1g20620, Bradi1g20660, Bradi1g20670,
Bradi1g20790, Bradi1g20810, Bradi1g20900, Bradi1g20980, Bradi1g21030, Bradi1g21050, Bradi1g21115, Bradi1g21120, Bradi1g21130, Bradi1g21136, Bradi1g21210, Bradi1g21337, Bradi1g21390, Bradi1g21400, Bradi1g21600, Bradi1g21620, Bradi1g21670, Bradi1g21762, Bradi1g21843, Bradi1g21890, Bradi1g21914, Bradi1g21990, Bradi1g22070, Bradi1g22160, Bradi1g22200,
Bradi1g22210, Bradi1g22490, Bradi1g22520, Bradi1g22545, Bradi1g22556, Bradi1g22560, Bradi1g22580, Bradi1g22781, Bradi1g22790, Bradi1g22840, Bradi1g22940, Bradi1g22950, Bradi1g22970, Bradi1g23010, Bradi1g23095, Bradi1g23120, Bradi1g23180, Bradi1g23185, Bradi1g23213, Bradi1g23297, Bradi1g23555, Bradi1g23653, Bradi1g23675, Bradi1g23735, Bradi1g23762,
Bradi1g23780, Bradi1g23845, Bradi1g23851, Bradi1g23970, Bradi1g24020, Bradi1g24170, Bradi1g24190, Bradi1g24270, Bradi1g24368, Bradi1g24442, Bradi1g24560, Bradi1g24667, Bradi1g24690, Bradi1g24820, Bradi1g25050, Bradi1g25270, Bradi1g25487, Bradi1g25588, Bradi1g25640, Bradi1g25647, Bradi1g25670, Bradi1g25880, Bradi1g25900, Bradi1g26150, Bradi1g26330,
Bradi1g26603, Bradi1g26607, Bradi1g26640, Bradi1g26740, Bradi1g26743, Bradi1g26746, Bradi1g26765, Bradi1g26857, Bradi1g26890, Bradi1g26940, Bradi1g26945, Bradi1g27150, Bradi1g27250, Bradi1g27310, Bradi1g27410, Bradi1g27436, Bradi1g27442, Bradi1g27481, Bradi1g27730, Bradi1g27846, Bradi1g27880, Bradi1g27940, Bradi1g28050, Bradi1g28055, Bradi1g28136,
Bradi1g28198, Bradi1g28260, Bradi1g28291, Bradi1g28300, Bradi1g28315, Bradi1g28422, Bradi1g28447, Bradi1g28507, Bradi1g28513, Bradi1g28560, Bradi1g28586, Bradi1g28816, Bradi1g28836, Bradi1g28870, Bradi1g28891, Bradi1g28926, Bradi1g28980, Bradi1g29000, Bradi1g29060, Bradi1g29077, Bradi1g29083, Bradi1g29103, Bradi1g29187, Bradi1g29240, Bradi1g29260,
Bradi1g29366, Bradi1g29368, Bradi1g29441, Bradi1g29443, Bradi1g29446, Bradi1g29471, Bradi1g29697, Bradi1g29727, Bradi1g29740, Bradi1g29820, Bradi1g29823, Bradi1g29826, Bradi1g29850, Bradi1g29870, Bradi1g30007, Bradi1g30034, Bradi1g30040, Bradi1g30080, Bradi1g30140, Bradi1g30170, Bradi1g30225, Bradi1g30283, Bradi1g30337, Bradi1g30350, Bradi1g30420,
Bradi1g30430, Bradi1g30490, Bradi1g30570, Bradi1g30580, Bradi1g30640, Bradi1g30661, Bradi1g30667, Bradi1g30702, Bradi1g30710, Bradi1g30720, Bradi1g30782, Bradi1g30798, Bradi1g30805, Bradi1g30807, Bradi1g30845, Bradi1g30865, Bradi1g30882, Bradi1g30900, Bradi1g30920, Bradi1g30940, Bradi1g30980, Bradi1g31000, Bradi1g31060, Bradi1g31063, Bradi1g31100,
Bradi1g31146, Bradi1g31150, Bradi1g31170, Bradi1g31196, Bradi1g31307, Bradi1g31330, Bradi1g31357, Bradi1g31400, Bradi1g31460, Bradi1g31538, Bradi1g31605, Bradi1g31615, Bradi1g31640, Bradi1g31721, Bradi1g31816, Bradi1g32070, Bradi1g32100, Bradi1g32130, Bradi1g32170, Bradi1g32236, Bradi1g32317, Bradi1g32390, Bradi1g32430, Bradi1g32515, Bradi1g32610,
Bradi1g32636, Bradi1g32645, Bradi1g32710, Bradi1g32720, Bradi1g32726, Bradi1g32821, Bradi1g32912, Bradi1g32960, Bradi1g32970, Bradi1g33017, Bradi1g33019, Bradi1g33055, Bradi1g33130, Bradi1g33171, Bradi1g33266, Bradi1g33280, Bradi1g33290, Bradi1g33390, Bradi1g33430, Bradi1g33502, Bradi1g33508, Bradi1g33530, Bradi1g33613, Bradi1g33657, Bradi1g33710,
Bradi1g33760, Bradi1g33817, Bradi1g33843, Bradi1g33846, Bradi1g33850, Bradi1g34162, Bradi1g34180, Bradi1g34230, Bradi1g34281, Bradi1g34300, Bradi1g34331, Bradi1g34375, Bradi1g34385, Bradi1g34500, Bradi1g34560, Bradi1g34600, Bradi1g34707, Bradi1g34712, Bradi1g34717, Bradi1g34780, Bradi1g34838, Bradi1g34846, Bradi1g34878, Bradi1g34940, Bradi1g34950,
Bradi1g34982, Bradi1g35030, Bradi1g35080, Bradi1g35210, Bradi1g35255, Bradi1g35300, Bradi1g35317, Bradi1g35400, Bradi1g35420, Bradi1g35460, Bradi1g35530, Bradi1g35540, Bradi1g35577, Bradi1g35612, Bradi1g35742, Bradi1g35755, Bradi1g35860, Bradi1g35905, Bradi1g35910, Bradi1g35980, Bradi1g36169, Bradi1g36185, Bradi1g36190, Bradi1g36277, Bradi1g36330,
Bradi1g36361, Bradi1g36371, Bradi1g36435, Bradi1g36640, Bradi1g36670, Bradi1g36690, Bradi1g36941, Bradi1g36972, Bradi1g37000, Bradi1g37100, Bradi1g37150, Bradi1g37178, Bradi1g37311, Bradi1g37390, Bradi1g37485, Bradi1g37490, Bradi1g37500, Bradi1g37530, Bradi1g37540, Bradi1g37544, Bradi1g37576, Bradi1g37611, Bradi1g37702, Bradi1g37704, Bradi1g37780,
Bradi1g37850, Bradi1g37860, Bradi1g37876, Bradi1g37911, Bradi1g37915, Bradi1g37947, Bradi1g37967, Bradi1g38010, Bradi1g38040, Bradi1g38105, Bradi1g38155, Bradi1g38227, Bradi1g38420, Bradi1g38525, Bradi1g38715, Bradi1g38740, Bradi1g38760, Bradi1g38783, Bradi1g38837, Bradi1g38874, Bradi1g38889, Bradi1g38928, Bradi1g39044, Bradi1g39048, Bradi1g39101,
Bradi1g39160, Bradi1g39231, Bradi1g39436, Bradi1g40206, Bradi1g40235, Bradi1g40407, Bradi1g40435, Bradi1g41640, Bradi1g41775, Bradi1g41840, Bradi1g41990, Bradi1g42010, Bradi1g42111, Bradi1g42254, Bradi1g42270, Bradi1g42280, Bradi1g42320, Bradi1g42347, Bradi1g42404, Bradi1g42410, Bradi1g42449, Bradi1g42548, Bradi1g42650, Bradi1g42737, Bradi1g42756,
Bradi1g42770, Bradi1g42860, Bradi1g42870, Bradi1g43040, Bradi1g43110, Bradi1g43116, Bradi1g43271, Bradi1g43502, Bradi1g43620, Bradi1g43637, Bradi1g43787, Bradi1g43830, Bradi1g43833, Bradi1g43883, Bradi1g43887, Bradi1g43940, Bradi1g44010, Bradi1g44096, Bradi1g44100, Bradi1g44147, Bradi1g44177, Bradi1g44262, Bradi1g44276, Bradi1g44317, Bradi1g44380,
Bradi1g44420, Bradi1g44422, Bradi1g44495, Bradi1g44510, Bradi1g44520, Bradi1g44530, Bradi1g44630, Bradi1g44740, Bradi1g44860, Bradi1g44865, Bradi1g44976, Bradi1g44990, Bradi1g45011, Bradi1g45070, Bradi1g45170, Bradi1g45230, Bradi1g45270, Bradi1g45304, Bradi1g45342, Bradi1g45347, Bradi1g45354, Bradi1g45410, Bradi1g45420, Bradi1g45430, Bradi1g45551,
Bradi1g45562, Bradi1g45660, Bradi1g45718, Bradi1g45732, Bradi1g45737, Bradi1g45780, Bradi1g45864, Bradi1g45886, Bradi1g45970, Bradi1g46070, Bradi1g46224, Bradi1g46350, Bradi1g46367, Bradi1g46543, Bradi1g46570, Bradi1g46580, Bradi1g46610, Bradi1g46750, Bradi1g46780, Bradi1g46813, Bradi1g46840, Bradi1g46891, Bradi1g46920, Bradi1g46931, Bradi1g47080,
Bradi1g47175, Bradi1g47220, Bradi1g47277, Bradi1g47296, Bradi1g47367, Bradi1g47510, Bradi1g47550, Bradi1g47563, Bradi1g47570, Bradi1g47584, Bradi1g47585, Bradi1g47588, Bradi1g47614, Bradi1g47690, Bradi1g47700, Bradi1g47767, Bradi1g47855, Bradi1g47857, Bradi1g47880, Bradi1g48173, Bradi1g48286, Bradi1g48525, Bradi1g48625, Bradi1g48632, Bradi1g48681,
Bradi1g48690, Bradi1g48697, Bradi1g48705, Bradi1g48740, Bradi1g48747, Bradi1g48785, Bradi1g48820, Bradi1g48842, Bradi1g48935, Bradi1g48939, Bradi1g48943, Bradi1g48950, Bradi1g48982, Bradi1g49045, Bradi1g49050, Bradi1g49120, Bradi1g49190, Bradi1g49202, Bradi1g49253, Bradi1g49290, Bradi1g49306, Bradi1g49330, Bradi1g49360, Bradi1g49455, Bradi1g49460,
Bradi1g49550, Bradi1g49570, Bradi1g49603, Bradi1g49657, Bradi1g49740, Bradi1g49784, Bradi1g49790, Bradi1g49847, Bradi1g50045, Bradi1g50060, Bradi1g50115, Bradi1g50180, Bradi1g50190, Bradi1g50220, Bradi1g50237, Bradi1g50245, Bradi1g50250, Bradi1g50260, Bradi1g50313, Bradi1g50320, Bradi1g50407, Bradi1g50450, Bradi1g50650, Bradi1g50732, Bradi1g50742,
Bradi1g50826, Bradi1g50920, Bradi1g50962, Bradi1g50965, Bradi1g50968, Bradi1g50980, Bradi1g50990, Bradi1g51000, Bradi1g51045, Bradi1g51051, Bradi1g51056, Bradi1g51070, Bradi1g51206, Bradi1g51210, Bradi1g51220, Bradi1g51257, Bradi1g51320, Bradi1g51400, Bradi1g51460, Bradi1g51467, Bradi1g51520, Bradi1g51584, Bradi1g51586, Bradi1g51637, Bradi1g51640,
Bradi1g51680, Bradi1g51710, Bradi1g51720, Bradi1g51737, Bradi1g51757, Bradi1g51807, Bradi1g51817, Bradi1g51870, Bradi1g51930, Bradi1g51990, Bradi1g52000, Bradi1g52040, Bradi1g52100, Bradi1g52125, Bradi1g52170, Bradi1g52180, Bradi1g52250, Bradi1g52367, Bradi1g52425, Bradi1g52440, Bradi1g52450, Bradi1g52460, Bradi1g52470, Bradi1g52480, Bradi1g52520,
Bradi1g52554, Bradi1g52650, Bradi1g52704, Bradi1g52720, Bradi1g53040, Bradi1g53140, Bradi1g53230, Bradi1g53430, Bradi1g53660, Bradi1g53730, Bradi1g53740, Bradi1g53753, Bradi1g53756, Bradi1g53790, Bradi1g53936, Bradi1g53990, Bradi1g54270, Bradi1g54340, Bradi1g54545, Bradi1g54570, Bradi1g54586, Bradi1g54710, Bradi1g54741, Bradi1g54750, Bradi1g54765,
Bradi1g54787, Bradi1g54830, Bradi1g54840, Bradi1g54880, Bradi1g54931, Bradi1g55090, Bradi1g55185, Bradi1g55216, Bradi1g55354, Bradi1g55357, Bradi1g55452, Bradi1g55492, Bradi1g55514, Bradi1g55517, Bradi1g55518, Bradi1g55520, Bradi1g55550, Bradi1g55577, Bradi1g55690, Bradi1g55693, Bradi1g55700, Bradi1g55790, Bradi1g55811, Bradi1g55814, Bradi1g55853,
Bradi1g55913, Bradi1g55980, Bradi1g56057, Bradi1g56075, Bradi1g56080, Bradi1g56084, Bradi1g56086, Bradi1g56120, Bradi1g56180, Bradi1g56190, Bradi1g56263, Bradi1g56374, Bradi1g56436, Bradi1g56530, Bradi1g56532, Bradi1g56570, Bradi1g56595, Bradi1g56660, Bradi1g56704, Bradi1g56730, Bradi1g56735, Bradi1g56743, Bradi1g56750, Bradi1g56770, Bradi1g56790,
Bradi1g56885, Bradi1g56890, Bradi1g56970, Bradi1g57090, Bradi1g57149, Bradi1g57190, Bradi1g57210, Bradi1g57310, Bradi1g57370, Bradi1g57377, Bradi1g57390, Bradi1g57430, Bradi1g57450, Bradi1g57505, Bradi1g57680, Bradi1g57702, Bradi1g57841, Bradi1g57846, Bradi1g57860, Bradi1g57930, Bradi1g57990, Bradi1g58050, Bradi1g58070, Bradi1g58101, Bradi1g58102,
Bradi1g58166, Bradi1g58171, Bradi1g58176, Bradi1g58180, Bradi1g58210, Bradi1g58254, Bradi1g58255, Bradi1g58317, Bradi1g58450, Bradi1g58511, Bradi1g58521, Bradi1g58566, Bradi1g58592, Bradi1g58690, Bradi1g58694, Bradi1g58711, Bradi1g58715, Bradi1g58767, Bradi1g58780, Bradi1g58802, Bradi1g58810, Bradi1g58820, Bradi1g58852, Bradi1g58857, Bradi1g58864,
Bradi1g58867, Bradi1g58882, Bradi1g58951, Bradi1g58954, Bradi1g58956, Bradi1g59020, Bradi1g59035, Bradi1g59056, Bradi1g59060, Bradi1g59070, Bradi1g59080, Bradi1g59130, Bradi1g59136, Bradi1g59190, Bradi1g59250, Bradi1g59260, Bradi1g59280, Bradi1g59340, Bradi1g59390, Bradi1g59400, Bradi1g59430, Bradi1g59501, Bradi1g59587, Bradi1g59630, Bradi1g59641,
Bradi1g59735, Bradi1g59740, Bradi1g59795, Bradi1g59820, Bradi1g59890, Bradi1g59995, Bradi1g60045, Bradi1g60120, Bradi1g60150, Bradi1g60160, Bradi1g60316, Bradi1g60394, Bradi1g60470, Bradi1g60594, Bradi1g60660, Bradi1g60692, Bradi1g60770, Bradi1g60817, Bradi1g60846, Bradi1g60875, Bradi1g60902, Bradi1g60941, Bradi1g61036, Bradi1g61186, Bradi1g61200,
Bradi1g61230, Bradi1g61250, Bradi1g61286, Bradi1g61440, Bradi1g61653, Bradi1g61695, Bradi1g61710, Bradi1g61730, Bradi1g61771, Bradi1g61800, Bradi1g61820, Bradi1g62037, Bradi1g62100, Bradi1g62180, Bradi1g62200, Bradi1g62210, Bradi1g62240, Bradi1g62264, Bradi1g62310, Bradi1g62380, Bradi1g62410, Bradi1g62547, Bradi1g62572, Bradi1g62585, Bradi1g62615,
Bradi1g62660, Bradi1g62691, Bradi1g62700, Bradi1g62740, Bradi1g62945, Bradi1g62990, Bradi1g63000, Bradi1g63003, Bradi1g63250, Bradi1g63470, Bradi1g63495, Bradi1g63570, Bradi1g63660, Bradi1g63880, Bradi1g63980, Bradi1g64080, Bradi1g64127, Bradi1g64200, Bradi1g64440, Bradi1g64453, Bradi1g64610, Bradi1g64750, Bradi1g64817, Bradi1g64978, Bradi1g65120,
Bradi1g65180, Bradi1g65254, Bradi1g65281, Bradi1g65325, Bradi1g65340, Bradi1g65346, Bradi1g65432, Bradi1g65433, Bradi1g65451, Bradi1g65501, Bradi1g65571, Bradi1g65630, Bradi1g65710, Bradi1g65760, Bradi1g65782, Bradi1g65800, Bradi1g65880, Bradi1g65890, Bradi1g65920, Bradi1g65950, Bradi1g66190, Bradi1g66258, Bradi1g66262, Bradi1g66306, Bradi1g66323,
Bradi1g66340, Bradi1g66571, Bradi1g66645, Bradi1g66670, Bradi1g66740, Bradi1g66770, Bradi1g66890, Bradi1g66913, Bradi1g67030, Bradi1g67083, Bradi1g67110, Bradi1g67120, Bradi1g67247, Bradi1g67286, Bradi1g67301, Bradi1g67380, Bradi1g67410, Bradi1g67540, Bradi1g67750, Bradi1g67757, Bradi1g67775, Bradi1g67861, Bradi1g67975, Bradi1g68020, Bradi1g68200,
Bradi1g68206, Bradi1g68230, Bradi1g68237, Bradi1g68300, Bradi1g68550, Bradi1g68607, Bradi1g68620, Bradi1g68697, Bradi1g68757, Bradi1g68830, Bradi1g68880, Bradi1g68912, Bradi1g68945, Bradi1g69040, Bradi1g69120, Bradi1g69136, Bradi1g69176, Bradi1g69209, Bradi1g69220, Bradi1g69290, Bradi1g69393, Bradi1g69446, Bradi1g69490, Bradi1g69500, Bradi1g69557,
Bradi1g69617, Bradi1g69740, Bradi1g69810, Bradi1g69860, Bradi1g69880, Bradi1g69917, Bradi1g69925, Bradi1g69927, Bradi1g70150, Bradi1g70320, Bradi1g70325, Bradi1g70390, Bradi1g70480, Bradi1g70600, Bradi1g70653, Bradi1g70657, Bradi1g70875, Bradi1g70880, Bradi1g70965, Bradi1g70990, Bradi1g71140, Bradi1g71180, Bradi1g71300, Bradi1g71310, Bradi1g71315,
Bradi1g71390, Bradi1g71400, Bradi1g71495, Bradi1g71517, Bradi1g71560, Bradi1g71635, Bradi1g71660, Bradi1g71667, Bradi1g71735, Bradi1g71760, Bradi1g71770, Bradi1g71781, Bradi1g71833, Bradi1g71860, Bradi1g72000, Bradi1g72120, Bradi1g72310, Bradi1g72445, Bradi1g72517, Bradi1g72530, Bradi1g72550, Bradi1g72563, Bradi1g72740, Bradi1g72811, Bradi1g72856,
Bradi1g72900, Bradi1g72920, Bradi1g72950, Bradi1g73056, Bradi1g73060, Bradi1g73070, Bradi1g73094, Bradi1g73096, Bradi1g73100, Bradi1g73200, Bradi1g73445, Bradi1g73510, Bradi1g73662, Bradi1g73877, Bradi1g73883, Bradi1g73950, Bradi1g74000, Bradi1g74083, Bradi1g74087, Bradi1g74109, Bradi1g74185, Bradi1g74200, Bradi1g74250, Bradi1g74270, Bradi1g74287,
Bradi1g74316, Bradi1g74371, Bradi1g74607, Bradi1g74700, Bradi1g74877, Bradi1g74962, Bradi1g74997, Bradi1g75123, Bradi1g75327, Bradi1g75460, Bradi1g75492, Bradi1g75536, Bradi1g75550, Bradi1g75660, Bradi1g75810, Bradi1g75820, Bradi1g75910, Bradi1g75975, Bradi1g75980, Bradi1g76120, Bradi1g76340, Bradi1g76407, Bradi1g76520, Bradi1g76630, Bradi1g76707,
Bradi1g76726, Bradi1g76800, Bradi1g76870, Bradi1g77013, Bradi1g77193, Bradi1g77200, Bradi1g77265, Bradi1g77280, Bradi1g77312, Bradi1g77360, Bradi1g77410, Bradi1g77440, Bradi1g77485, Bradi1g77505, Bradi1g77560, Bradi1g77660, Bradi1g77680, Bradi1g77710, Bradi1g77770, Bradi1g77780, Bradi1g77820, Bradi1g77873, Bradi1g77950, Bradi1g77952, Bradi1g77970,
Bradi1g77980, Bradi1g78063, Bradi1g78168, Bradi1g78170, Bradi1g78475, Bradi1g78498, Bradi1g78610, Bradi1g78670, Bradi1g78711, Bradi1g78726, Bradi1g78766, Bradi2g00320, Bradi2g00350, Bradi2g00430, Bradi2g00440, Bradi2g00446, Bradi2g00456, Bradi2g00470, Bradi2g00530, Bradi2g00560, Bradi2g00710, Bradi2g00783, Bradi2g00817, Bradi2g00910, Bradi2g01010,
Bradi2g01050, Bradi2g01055, Bradi2g01100, Bradi2g01102, Bradi2g01106, Bradi2g01112, Bradi2g01135, Bradi2g01157, Bradi2g01180, Bradi2g01238, Bradi2g01248, Bradi2g01301, Bradi2g01409, Bradi2g01412, Bradi2g01469, Bradi2g01473, Bradi2g01476, Bradi2g01520, Bradi2g01600, Bradi2g01692, Bradi2g01694, Bradi2g01698, Bradi2g01702, Bradi2g01706, Bradi2g01710,
Bradi2g01726, Bradi2g01740, Bradi2g01764, Bradi2g01910, Bradi2g02080, Bradi2g02250, Bradi2g02432, Bradi2g02500, Bradi2g02519, Bradi2g02621, Bradi2g02630, Bradi2g02640, Bradi2g02647, Bradi2g02660, Bradi2g02817, Bradi2g02834, Bradi2g02850, Bradi2g02910, Bradi2g02920, Bradi2g02980, Bradi2g03080, Bradi2g03216, Bradi2g03241, Bradi2g03270, Bradi2g03390,
Bradi2g03410, Bradi2g03420, Bradi2g03454, Bradi2g03530, Bradi2g03560, Bradi2g03631, Bradi2g03760, Bradi2g03820, Bradi2g03850, Bradi2g03985, Bradi2g04000, Bradi2g04010, Bradi2g04050, Bradi2g04180, Bradi2g04240, Bradi2g04317, Bradi2g04490, Bradi2g04610, Bradi2g04637, Bradi2g04727, Bradi2g04737, Bradi2g04790, Bradi2g04935, Bradi2g04940, Bradi2g05042,
Bradi2g05080, Bradi2g05094, Bradi2g05107, Bradi2g05177, Bradi2g05202, Bradi2g05226, Bradi2g05234, Bradi2g05350, Bradi2g05357, Bradi2g05460, Bradi2g05487, Bradi2g05595, Bradi2g05630, Bradi2g05777, Bradi2g05870, Bradi2g05955, Bradi2g06280, Bradi2g06365, Bradi2g06390, Bradi2g06416, Bradi2g06515, Bradi2g06740, Bradi2g06830, Bradi2g06960, Bradi2g07145,
Bradi2g07284, Bradi2g07400, Bradi2g07450, Bradi2g07530, Bradi2g07540, Bradi2g07650, Bradi2g07668, Bradi2g07823, Bradi2g07920, Bradi2g08050, Bradi2g08160, Bradi2g08390, Bradi2g08410, Bradi2g08430, Bradi2g08540, Bradi2g08585, Bradi2g08610, Bradi2g08652, Bradi2g08666, Bradi2g08823, Bradi2g08850, Bradi2g08856, Bradi2g08960, Bradi2g09007, Bradi2g09030,
Bradi2g09042, Bradi2g09085, Bradi2g09090, Bradi2g09160, Bradi2g09170, Bradi2g09201, Bradi2g09240, Bradi2g09247, Bradi2g09300, Bradi2g09480, Bradi2g09561, Bradi2g09566, Bradi2g09570, Bradi2g09585, Bradi2g09671, Bradi2g09850, Bradi2g09860, Bradi2g09980, Bradi2g10117, Bradi2g10130, Bradi2g10155, Bradi2g10211, Bradi2g10311, Bradi2g10330, Bradi2g10350,
Bradi2g10575, Bradi2g10681, Bradi2g10692, Bradi2g10700, Bradi2g10720, Bradi2g10816, Bradi2g10861, Bradi2g10870, Bradi2g10903, Bradi2g10980, Bradi2g11060, Bradi2g11135, Bradi2g11166, Bradi2g11195, Bradi2g11282, Bradi2g11307, Bradi2g11370, Bradi2g11395, Bradi2g11440, Bradi2g11515, Bradi2g11670, Bradi2g11750, Bradi2g11890, Bradi2g11950, Bradi2g12001,
Bradi2g12204, Bradi2g12247, Bradi2g12255, Bradi2g12290, Bradi2g12343, Bradi2g12400, Bradi2g12482, Bradi2g12550, Bradi2g12680, Bradi2g12740, Bradi2g12815, Bradi2g12820, Bradi2g12870, Bradi2g12980, Bradi2g13030, Bradi2g13032, Bradi2g13035, Bradi2g13153, Bradi2g13157, Bradi2g13243, Bradi2g13426, Bradi2g13430, Bradi2g13500, Bradi2g13510, Bradi2g13540
